Organism: Chlorocebus sabaeus
Source: Rat Genome Database Pathway Ontology annotations
Evidence codes: ISO sequence orthology

Genes annotated directly (3):
- LEPR (leptin receptor): ISO PMID:11102451; ISO PMID:15703762
- INSR (insulin receptor): ISO PMID:17585961
- LEP (leptin): ISO PMID:11102451; ISO PMID:15703762

Pathway: altered leptin system pathway
Identifier: PW:0000364
Parent terms: is a altered energy homeostasis pathway; is a leptin system pathway; is a altered peptide and protein hormone signaling pathway
